Monoterpenoid biosynthesis in Kingella bonacorsii
Subsystem of 2796361.3 (emmamglass/ProbioticsAndWomensHealth), a genome-scale metabolic model of Kingella bonacorsii. It holds 4 reactions and 1 gene.
The model file names no subsystems; reactions are grouped by the subsystem or pathway that their identifiers have in BiGG, VMH, KEGG or MetaCyc, so a group may be only a fragment of its pathway.

1. (-)-Limonene,NADPH:oxygen oxidoreductase (6-hydroxylating) (rxn01786_c), EC 1.14.13.48
   Limonene + NADPH + O2 + H+ => (-)-trans-Carveol + H2O + NADP  (cytosol)
   Genes: ag:AAC25032

2. Carveol Dehydrogenase (rxn19263_c), EC 1.1.1.243
   NADP + (-)-trans-Carveol <=> Carvol + NADPH + H+  (cytosol)
   Genes: ag:AAC25032

3. (-)-Limonene,NADPH:oxygen oxidoreductase (7-hydroxylating) (rxn01788_c), EC 1.14.13.49
   NADPH + O2 + H+ + Limonene => Perillyl alcohol + H2O + NADP  (cytosol)
   Genes: ag:AAC25032

4. Geranyl-Diphosphate Diphosphate-Lyase [Cyclizing, (-)-Endo-Fenchol-Forming] (rxn01467_c), EC 4.2.3.10
   H2O + Geranyldiphosphate <=> Fenchyl alcohol + PPi + H+  (cytosol)